Nitrogen metabolism - Deinococcus taeanensis
KEGG pathway dtae00910
Organism: Deinococcus taeanensis (Prokaryotes > Bacteria > Deinococcota > Deinococcus)
Derived from the reference map by orthology, which does not show that the pathway is active here.
Class: Metabolism > Energy metabolism

## Assimilatory nitrate reduction, nitrate => ammonia (module M00531, partly present)
1. Nitrate <=> Nitrite. Nitrite + Acceptor + H2O <=> Nitrate + Reduced acceptor (R00798, EC 1.7.99.-). Catalysed by assimilatory nitrate reductase catalytic subunit: LAJ19_18690.
2. Nitrite => Ammonia. Ammonia + 3 NAD+ + 2 H2O <=> Nitrite + 3 NADH + 3 H+ (R00787, EC 1.7.1.15). Catalysed by nitrite reductase (NADH) large subunit: nirB (LAJ19_18695); nitrite reductase (NADH) small subunit: nirD (LAJ19_18700).

## Further reactions
* Ammonia => L-Glutamine. ATP + L-Glutamate + Ammonia <=> ADP + Orthophosphate + L-Glutamine (R00253, EC 6.3.1.2). Catalysed by glutamine synthetase: LAJ19_08590, glnA (LAJ19_08595), LAJ19_16090.
* L-Glutamate <=> Ammonia. L-Glutamate + NAD+ + H2O <=> 2-Oxoglutarate + Ammonia + NADH + H+ (R00243, EC 1.4.1.3). Catalysed by glutamate dehydrogenase (NAD(P)+): LAJ19_00630, LAJ19_00635, LAJ19_17005.
* L-Glutamate <=> Ammonia. L-Glutamate + NADP+ + H2O <=> 2-Oxoglutarate + Ammonia + NADPH + H+ (R00248, EC 1.4.1.13, 1.4.1.3). Catalysed by glutamate dehydrogenase (NAD(P)+): LAJ19_00630, LAJ19_00635, LAJ19_17005; glutamate synthase (NADPH) large chain: LAJ19_01065; glutamate synthase (NADPH) small chain: LAJ19_01070.
* L-Glutamine => L-Glutamate. 2 L-Glutamate + NADP+ <=> L-Glutamine + 2-Oxoglutarate + NADPH + H+ (R00114, EC 1.4.1.13). Catalysed by glutamate synthase (NADPH) large chain: LAJ19_01065; glutamate synthase (NADPH) small chain: LAJ19_01070.
* CO2 => HCO3-. HCO3- + H+ <=> CO2 + H2O (R10092, EC 4.2.1.1). Catalysed by carbonic anhydrase: LAJ19_13370.
* 2-Nitropropane => Nitrite. Ethylnitronate + Oxygen + Reduced FMN <=> Acetaldehyde + Nitrite + FMN + H2O (R00025, EC 1.13.12.16). Catalysed by nitronate monooxygenase: LAJ19_05380.

## Other genes on the map
* LAJ19_18685: MFS transporter [K02575]
